Organism: Rhynchosporium graminicola. Proteins placed by automatic annotation (unreviewed entries).

Other members. Genes: RCO7_03537 (A0A1E1LK77)

Pathway: ergosterol biosynthesis (steroid metabolism) in Rhynchosporium graminicola.
